Transport in Sulfurihydrogenibium azorense Az Fu1
Subsystem of EMBL GEMs Sulfurihydrogenibium azorense Az Fu1, a genome-scale metabolic model of Sulfurihydrogenibium azorense Az Fu1. It holds 32 reactions and 15 genes.
The model file names no subsystems; reactions are grouped by the subsystem or pathway that their identifiers have in BiGG, VMH, KEGG or MetaCyc, so a group may be only a fragment of its pathway.

reaction | equation | compartment | EC | gene rule | PMID
2 Phosphoglycolate transport inout via proton symport | H+ [extracellular space] + 2-Phosphoglycolate [extracellular space] <=> 2-Phosphoglycolate [cytosol] + H+ [cytosol] | several | - | - | -
L-arabinose transport via ABC system | ATP [cytosol] + H2O [cytosol] + L-Arabinose [extracellular space] => ADP [cytosol] + L-Arabinose [cytosol] + H+ [cytosol] + Phosphate [cytosol] | several | 3.6.3.17 | - | -
L-arabinose transport via proton symport | L-Arabinose [extracellular space] + H+ [extracellular space] <=> L-Arabinose [cytosol] + H+ [cytosol] | several | - | WP_012674994.1 | -
Cadminum transport out via antiport | Cadmium [cytosol] + H+ [extracellular space] + Potassium [extracellular space] => H+ [cytosol] + Potassium [cytosol] + Cadmium [extracellular space] | several | - | WP_012674548.1 | -
Citrate transport in via Ni complex | Citrate [extracellular space] + H+ [extracellular space] + Nickel [extracellular space] => Citrate [cytosol] + H+ [cytosol] + Nickel [cytosol] | several | - | - | -
Citrate transport in via Co complex | Citrate [extracellular space] + Co2+ [extracellular space] + H+ [extracellular space] => Citrate [cytosol] + Co2+ [cytosol] + H+ [cytosol] | several | - | - | -
Copper export via ATPase | ATP [cytosol] + Cu2+ [cytosol] + H2O [cytosol] => ADP [cytosol] + H+ [cytosol] + Phosphate [cytosol] + Cu2+ [extracellular space] | several | 3.6.3.4 | WP_012675103.1 | -
L cystine transport via ABC system | ATP [cytosol] + H2O [cytosol] + L-Cystathionine [extracellular space] => ADP [cytosol] + L-Cystathionine [cytosol] + H+ [cytosol] + Phosphate [cytosol] | several | - | - | -
Dodecanoate transport via proton symport | Dodecanoate (n-C12:0) [periplasm] + H+ [periplasm] => Dodecanoate (n-C12:0) [cytosol] + H+ [cytosol] | several | - | - | -
Iron (II) transport via ABC system | ATP [cytosol] + H2O [cytosol] + Fe2+ [extracellular space] => ADP [cytosol] + Fe2+ [cytosol] + H+ [cytosol] + Phosphate [cytosol] | several | - | WP_012673592.1 or WP_012675005.1 or (WP_012673592.1 and WP_012674690.1) | -
D-fructose transport via PEP:Pyr PTS | Phosphoenolpyruvate [cytosol] + D-Fructose [extracellular space] => D-Fructose 1-phosphate [cytosol] + Pyruvate [cytosol] | several | - | - | -
D galactose transport in via proton symport | D-Galactose [extracellular space] + H+ [extracellular space] => D-Galactose [cytosol] + H+ [cytosol] | several | - | WP_012674994.1 | -
Galactitol transport via PEP:Pyr PTS | Phosphoenolpyruvate [cytosol] + Galactitol [extracellular space] => Galactitol 1-phosphate [cytosol] + Pyruvate [cytosol] | several | - | - | -
D-glucuronate transport via proton symport, reversible | D-Glucuronate [extracellular space] + H+ [extracellular space] <=> D-Glucuronate [cytosol] + H+ [cytosol] | several | - | - | -
GMP transport inout via proton symport | GMP [extracellular space] + H+ [extracellular space] <=> GMP [cytosol] + H+ [cytosol] | several | - | - | -
Hexadecanoate transport via proton symport | H+ [periplasm] + Hexadecanoate (n-C16:0) [periplasm] => H+ [cytosol] + Hexadecanoate (n-C16:0) [cytosol] | several | - | - | -
Ydroxyphenylacetate transport in via proton symporter | H+ [extracellular space] + 4-Hydroxyphenylacetate [extracellular space] <=> H+ [cytosol] + 4-Hydroxyphenylacetate [cytosol] | several | - | - | -
Inositol transport in via proton symport | H+ [extracellular space] + Myo-Inositol [extracellular space] <=> H+ [cytosol] + Myo-Inositol [cytosol] | several | - | - | -
MAN1P transport inout via proton symport | H+ [extracellular space] + D-Mannose 1-phosphate [extracellular space] <=> H+ [cytosol] + D-Mannose 1-phosphate [cytosol] | several | - | - | -
L-methionine transport via ABC system | ATP [cytosol] + H2O [cytosol] + L-Methionine [extracellular space] => ADP [cytosol] + H+ [cytosol] + L-Methionine [cytosol] + Phosphate [cytosol] | several | - | - | -
Magnesium transport via ABC system | ATP [cytosol] + H2O [cytosol] + Magnesium [extracellular space] => ADP [cytosol] + H+ [cytosol] + Magnesium [cytosol] + Phosphate [cytosol] | several | 3.6.3.2 | WP_012674876.1 | -
Magnesium transport in/out via permease (no H+) | Magnesium [extracellular space] => Magnesium [cytosol] | several | - | WP_012673551.1 | -
Molybdate transport via ABC system | ATP [cytosol] + H2O [cytosol] + Molybdate [extracellular space] => ADP [cytosol] + H+ [cytosol] + Molybdate [cytosol] + Phosphate [cytosol] | several | 3.6.3.29 | WP_012673952.1 and WP_012674345.1 and WP_012674941.1 | -
Active co2 transporter facilitator (periplasm) | 3 H+ [cytosol] + H2O [cytosol] + NADPH [cytosol] + CO2 [periplasm] + Plastoquinone [periplasm] => Bicarbonate [cytosol] + NADP+ [cytosol] + 3 H+ [periplasm] + Plastoquinol [periplasm] | several | - | - | -
Octadecanoate transport via proton symport | H+ [periplasm] + Octadecanoate (n-C18:0) [periplasm] => H+ [cytosol] + Octadecanoate (n-C18:0) [cytosol] | several | - | - | -
Octadecenoate transport via proton symport | H+ [periplasm] + Octadecenoate (n-C18:1) [periplasm] => H+ [cytosol] + Octadecenoate (n-C18:1) [cytosol] | several | - | - | -
PACt2r | H+ [extracellular space] + Phenylacetic acid [extracellular space] <=> H+ [cytosol] + Phenylacetic acid [cytosol] | several | - | - | -
Phosphate transport via ABC system | ATP [cytosol] + H2O [cytosol] + Phosphate [extracellular space] => ADP [cytosol] + H+ [cytosol] + 2 Phosphate [cytosol] | several | 3.6.3.27 | WP_012674002.1 or (WP_012673434.1 and WP_012674002.1 and WP_012674374.1 and WP_041676120.1) | -
Sulfur diffusion | Sulfur [extracellular space] <=> Sulfur [cytosol] | several | - | none (spontaneous) | -
Tetradecanoate transport via proton symport | H+ [periplasm] + Tetradecanoate (n-C14:0) [periplasm] => H+ [cytosol] + Tetradecanoate (n-C14:0) [cytosol] | several | - | - | -
Citrate transport in via Zn complex | Citrate [extracellular space] + H+ [extracellular space] + Zinc [extracellular space] => Citrate [cytosol] + H+ [cytosol] + Zinc [cytosol] | several | - | - | -
Zinc transport out via antiport | Zinc [cytosol] + H+ [extracellular space] + Potassium [extracellular space] => H+ [cytosol] + Potassium [cytosol] + Zinc [extracellular space] | several | - | WP_012674548.1 | -